EMBL GEMs Proteiniborus ethanoligenes DSM 21650: Cofactor and Prosthetic Group Biosynthesis
Organism: Proteiniborus ethanoligenes DSM 21650
75 reactions and 50 genes.
The model file names no subsystems; reactions are grouped by the subsystem or pathway that their identifiers have in BiGG, VMH, KEGG or MetaCyc, so a group may be only a fragment of its pathway.

1. Acyl-carrier protein synthase (ACPS1), EC 2.7.8.7
   Apoprotein + CoA -> Acyl carrier protein + H+ + Adenosine 3',5'-bisphosphate  (cytosol)
   Genes: WP_091733215.1

2. 4-aminobenzoate synthase (ADCL), EC 4.1.3.38
   4-amino-4-deoxychorismate -> 4-Aminobenzoate + H+ + Pyruvate  (cytosol)
   Genes: WP_091725773.1

3. Dihydropteroate synthase (DHPS2), EC 2.5.1.15
   4-Aminobenzoate + 6-hydroxymethyl-dihydropterin pyrophosphate -> Dihydropteroate + Diphosphate  (cytosol)

4. Dihydrofolate synthase (DHFS), EC 6.3.2.17
   ATP + Dihydropteroate + L-Glutamate -> ADP + 7,8-Dihydrofolate + H+ + Phosphate  (cytosol)
   Genes: WP_091729163.1

5. Dihydrofolate reductase (DHFR), EC 1.5.1.3
   7,8-Dihydrofolate + H+ + NADPH <-> NADP+ + 5,6,7,8-Tetrahydrofolate  (cytosol)
   Genes: WP_091733144.1

6. 1-deoxy-D-xylulose 5-phosphate synthase (DXPS), EC 2.2.1.7
   Glyceraldehyde 3-phosphate + H+ + Pyruvate -> CO2 + 1-deoxy-D-xylulose 5-phosphate  (cytosol)
   Genes: WP_091725930.1

7. 1-deoxy-D-xylulose reductoisomerase (DXPRIi), EC 1.1.1.267
   1-deoxy-D-xylulose 5-phosphate + H+ + NADPH -> 2-C-methyl-D-erythritol 4-phosphate + NADP+  (cytosol)
   Genes: WP_091728097.1

8. 2-C-methyl-D-erythritol 4-phosphate cytidylyltransferase (MEPCT), EC 2.7.7.60
   2-C-methyl-D-erythritol 4-phosphate + CTP + H+ -> 4-(cytidine 5'-diphospho)-2-C-methyl-D-erythritol + Diphosphate  (cytosol)
   Genes: WP_091731600.1

9. 4-(cytidine 5'-diphospho)-2-C-methyl-D-erythritol kinase (CDPMEK), EC 2.7.1.148
   4-(cytidine 5'-diphospho)-2-C-methyl-D-erythritol + ATP -> 2-phospho-4-(cytidine 5'-diphospho)-2-C-methyl-D-erythritol + ADP + H+  (cytosol)
   Genes: WP_091727290.1

10. 2-C-methyl-D-erythritol 2,4-cyclodiphosphate synthase (MECDPS), EC 4.6.1.12
   2-phospho-4-(cytidine 5'-diphospho)-2-C-methyl-D-erythritol -> 2-C-methyl-D-erythritol 2,4-cyclodiphosphate + CMP  (cytosol)
   Genes: WP_091731594.1

11. 2C-methyl-D-erythritol 2,4 cyclodiphosphate dehydratase (MECDPDH2)
   2-C-methyl-D-erythritol 2,4-cyclodiphosphate + NADH -> 1-hydroxy-2-methyl-2-(E)-butenyl 4-diphosphate + H2O + NAD+  (cytosol)
   Genes: WP_091728103.1

12. 1-hydroxy-2-methyl-2-(E)-butenyl 4-diphosphate reductase (dmpp) (DMPPS), EC 1.17.1.2
   H+ + 1-hydroxy-2-methyl-2-(E)-butenyl 4-diphosphate + NADH -> Dimethylallyl diphosphate + H2O + NAD+  (cytosol)
   Genes: WP_091728263.1

13. Dimethylallyltranstransferase (DMATT), EC 2.5.1.1
   Dimethylallyl diphosphate + Isopentenyl diphosphate -> Geranyl diphosphate + Diphosphate  (cytosol)
   Genes: WP_091725927.1

14. Geranyltranstransferase (GRTT), EC 2.5.1.10
   Geranyl diphosphate + Isopentenyl diphosphate -> Farnesyl diphosphate + Diphosphate  (cytosol)
   Genes: WP_091725927.1

15. Octaprenyl pyrophosphate synthase (OCTDPS), EC 2.5.1.90
   Farnesyl diphosphate + 5 Isopentenyl diphosphate -> All-trans-Octaprenyl diphosphate + 5 Diphosphate  (cytosol)

16. 1,4-dihydroxy-2-naphthoate octaprenyltransferase (DHNAOT)
   1,4-Dihydroxy-2-naphthoate + All-trans-Octaprenyl diphosphate -> 2-Demethylmenaquinone 8 + CO2 + H+ + Diphosphate  (cytosol)
   Genes: WP_091729809.1

17. Undecaprenyl diphosphate synthase (UDCPDPS), EC 2.5.1, 2.5.1.31, 2.5.1.
   Farnesyl diphosphate + 8 Isopentenyl diphosphate -> 8 Diphosphate + Undecaprenyl diphosphate  (cytosol)
   Genes: WP_091725813.1 or WP_091728093.1

18. Isopentenyl-diphosphate D-isomerase (IPDDI), EC 5.3.3.2
   Isopentenyl diphosphate <-> Dimethylallyl diphosphate  (cytosol)
   Genes: WP_091728036.1

19. 1-hydroxy-2-methyl-2-(E)-butenyl 4-diphosphate reductase (ipdp) (IPDPS), EC 1.17.1.2
   H+ + 1-hydroxy-2-methyl-2-(E)-butenyl 4-diphosphate + NADH -> H2O + Isopentenyl diphosphate + NAD+  (cytosol)
   Genes: WP_091728263.1

20. Thiazole phosphate synthesis (THZPSN)
   ATP + L-Cysteine + 1-deoxy-D-xylulose 5-phosphate + L-Tyrosine -> 4-Methyl-5-(2-phosphoethyl)-thiazole + L-Alanine + AMP + CO2 + H+ + H2O + Diphosphate + 4-Hydroxy-benzyl alcohol  (cytosol)
   Genes: WP_091728705.1 or (WP_091729956.1 and WP_091730805.1)

21. Thiamine-phosphate diphosphorylase (TMPPP), EC 2.5.1.3
   2-Methyl-4-amino-5-hydroxymethylpyrimidine diphosphate + 4-Methyl-5-(2-phosphoethyl)-thiazole + H+ -> Diphosphate + Thiamin monophosphate  (cytosol)

22. Thiamine-phosphate kinase (TMPK), EC 2.7.4.16
   ATP + Thiamin monophosphate -> ADP + Thiamine diphosphate  (cytosol)

23. S-adenosylmethione:2-demthylmenaquinole methyltransferase (menaquinone 8) (AMMQLT8), EC 2.1.1.163
   2-Demethylmenaquinol 8 + S-Adenosyl-L-methionine -> S-Adenosyl-L-homocysteine + H+ + Menaquinol 8  (cytosol)
   Genes: WP_091730095.1

24. 4-amino-2-methyl-5-phosphomethylpyrimidine synthetase (AMPMS2)
   5-amino-1-(5-phospho-D-ribosyl)imidazole + H2O + NAD+ -> 4-Amino-2-methyl-5-phosphomethylpyrimidine + 2 Formate + 3 H+ + NADH  (cytosol)

25. Phosphomethylpyrimidine kinase (PMPK), EC 2.7.4.7
   4-Amino-2-methyl-5-phosphomethylpyrimidine + ATP -> 2-Methyl-4-amino-5-hydroxymethylpyrimidine diphosphate + ADP  (cytosol)

26. Cyclic pyranopterin monophosphate synthase (CPMPS), EC 4.1.99.18
   GTP + H2O -> Cyclic pyranopterin monophosphate + Diphosphate  (cytosol)

27. Molybdopterin synthase (MPTS)
   Cyclic pyranopterin monophosphate + Cu2+ + 2 MoaD Protein with thiocarboxylate -> 5 H+ + 2 MoaD Protein with carboxylate + Molybdopterin  (cytosol)

28. Molybdopterin synthase sulfurylase (MPTSS)
   ATP + H+ + MoaD Protein with carboxylate -> MoaD Protein with bound AMP + Diphosphate  (cytosol)
   Genes: WP_091729023.1 or WP_091730805.1

29. MoaD sulfuration (nadh, assumed) (MOADSUx)
   IscS with bound sulfur + MoaD Protein with bound AMP + NADH -> AMP + IscS sulfur acceptor protein + MoaD Protein with thiocarboxylate + NAD+  (cytosol)

30. ISC Cysteine desulfuration (ICYSDS)
   L-Cysteine + IscS sulfur acceptor protein -> L-Alanine + IscS with bound sulfur  (cytosol)
   Genes: WP_091725738.1

31. Molybdopterin adenylyltransferase (MPTAT), EC 2.7.7.75
   ATP + H+ + Molybdopterin -> Adenylated molybdopterin + Diphosphate  (cytosol)
   Genes: WP_091728472.1

32. Bis-molybdenum cofactor synthase (BMOCOS)
   Molybdenum cofactor + Adenylated molybdopterin -> AMP + Bis-molybdenum cofactor + Cu2+  (cytosol)
   Genes: WP_091728456.1 or WP_091728459.1

33. Bis-molybdopterin guanine dinucleotide synthase (single GDP) (BMOGDS1)
   Bis-molybdenum cofactor + GTP + H+ -> Bis-molybdopterin mono-guanine dinucleotide + Diphosphate  (cytosol)
   Genes: WP_091728469.1

34. Bis-molybdopterin guanine dinucleotide synthase (BMOGDS2)
   Bis-molybdopterin mono-guanine dinucleotide + GTP + H+ -> Bis-molybdopterin guanine dinucleotide + Diphosphate  (cytosol)
   Genes: WP_091728469.1

35. Molybdenum cofactor synthase (MOCOS)
   2 H+ + Molybdate + Adenylated molybdopterin -> AMP + Cu2+ + H2O + Molybdenum cofactor  (cytosol)
   Genes: WP_091728456.1 or WP_091728459.1

36. Glutathione oxidoreductase (GTHOr), EC 1.8.1.7
   Oxidized glutathione + H+ + NADPH <-> 2 Reduced glutathione + NADP+  (cytosol)

37. GTP cyclohydrolase I (GTPCI), EC 3.5.4.16
   GTP + H2O -> 2-Amino-4-hydroxy-6-(erythro-1,2,3-trihydroxypropyl)dihydropteridine triphosphate + Formate + H+  (cytosol)

38. Dihydroneopterin triphosphate pyrophosphatase (DNTPPA), EC 3.6.1.67
   2-Amino-4-hydroxy-6-(erythro-1,2,3-trihydroxypropyl)dihydropteridine triphosphate + H2O -> Dihydroneopterin monophosphate + H+ + Diphosphate  (cytosol)
   Genes: WP_091727555.1

39. Dihydroneopterin monophosphate dephosphorylase (DNMPPA), EC 3.6.1.-
   Dihydroneopterin monophosphate + H2O -> Dihydroneopterin + Phosphate  (cytosol)
   Genes: WP_091727555.1

40. Dihydroneopterin aldolase reversible (DHNPA2r), EC 4.1.2.25
   Dihydroneopterin <-> 6-hydroxymethyl dihydropterin + Glycolaldehyde  (cytosol)
   Genes: WP_091727148.1

41. 6-hydroxymethyl-dihydropterin pyrophosphokinase (HPPK2), EC 2.7.6.3
   6-hydroxymethyl dihydropterin + ATP -> 6-hydroxymethyl-dihydropterin pyrophosphate + AMP + H+  (cytosol)

42. GTP diphosphokinase (GTPDPK), EC 2.7.6.5
   ATP + GTP -> AMP + Guanosine 3'-diphosphate 5'-triphosphate + H+  (cytosol)
   Genes: WP_091726761.1 or WP_091730786.1

43. Guanosine 3'-diphosphate 5'-triphosphate 3'-diphosphatase (GDPTPDP), EC 3.1.7.2
   Guanosine 3'-diphosphate 5'-triphosphate + H2O -> GTP + Diphosphate  (cytosol)

44. Isochorismate synthase (ICHORS), EC 5.4.4.2
   Chorismate <-> Isochorismate  (cytosol)

45. 3-methyl-2-oxobutanoate hydroxymethyltransferase (MOHMT), EC 2.1.2.11
   3-Methyl-2-oxobutanoate + H2O + 5,10-Methylenetetrahydrofolate -> 2-Dehydropantoate + 5,6,7,8-Tetrahydrofolate  (cytosol)

46. 2-dehydropantoate 2-reductase (DPR), EC 1.1.1.169
   2-Dehydropantoate + H+ + NADPH -> NADP+ + (R)-Pantoate  (cytosol)
   Genes: WP_091728555.1 or WP_091730360.1

47. Pantothenate synthase (PANTS), EC 6.3.2.1
   Beta-Alanine + ATP + (R)-Pantoate -> AMP + H+ + (R)-Pantothenate + Diphosphate  (cytosol)

48. Pantothenate kinase (PNTK), EC 2.7.1.33
   ATP + (R)-Pantothenate -> D-4'-Phosphopantothenate + ADP + H+  (cytosol)
   Genes: WP_091725780.1 or WP_091726476.1

49. Phosphopantothenate-cysteine ligase (PPNCL2), EC 6.3.2.5
   D-4'-Phosphopantothenate + CTP + L-Cysteine -> N-((R)-4-Phosphopantothenoyl)-L-cysteine + CMP + H+ + Diphosphate  (cytosol)
   Genes: WP_091729410.1

50. Phosphopantothenoylcysteine decarboxylase (PPCDC), EC 4.1.1.36
   N-((R)-4-Phosphopantothenoyl)-L-cysteine + H+ -> CO2 + Pantetheine 4'-phosphate  (cytosol)
   Genes: WP_091729410.1

51. Pantetheine-phosphate adenylyltransferase (PTPATi), EC 2.7.7.3
   ATP + H+ + Pantetheine 4'-phosphate -> Dephospho-CoA + Diphosphate  (cytosol)
   Genes: WP_091729457.1

52. Dephospho-CoA kinase (DPCOAK), EC 2.7.1.24
   ATP + Dephospho-CoA -> ADP + CoA + H+  (cytosol)
   Genes: WP_091732290.1

53. NAD diphosphatase (NADDP), EC 3.6.1.9
   H2O + NAD+ -> AMP + 2 H+ + NMN  (cytosol)
   Genes: WP_091730138.1

54. Nicotinamide-nucleotide adenylyltransferase (NMNAT), EC 2.7.7.18
   ATP + H+ + NMN -> NAD+ + Diphosphate  (cytosol)
   Genes: WP_091732573.1

55. NAD kinase (NADK), EC 2.7.1.23
   ATP + NAD+ -> ADP + H+ + NADP+  (cytosol)
   Genes: WP_091726724.1

56. NADP phosphatase (NADPPPS), EC 3.1.3.-
   H2O + NADP+ -> NAD+ + Phosphate  (cytosol)

57. NAD synthase (nh3) (NADS1), EC 6.3.1.5
   ATP + Deamino-NAD+ + Ammonium -> AMP + H+ + NAD+ + Diphosphate  (cytosol)
   Genes: WP_091730717.1

58. Nicotinamidase (NNAM), EC 3.5.1.19
   H2O + Nicotinamide -> Nicotinate + Ammonium  (cytosol)
   Genes: WP_091728425.1

59. Nicotinic acid mononucleotide pyrophosphorylase (NAMNPP), EC 6.3.4.21
   ATP + H2O + Nicotinate + 5-Phospho-alpha-D-ribose 1-diphosphate -> ADP + Nicotinate D-ribonucleotide + Phosphate + Diphosphate  (cytosol)
   Genes: WP_091732285.1

60. Riboflavin kinase (RBFK), EC 2.7.1.26
   ATP + Riboflavin -> ADP + FMN + H+  (cytosol)
   Genes: WP_091728149.1

61. FMN adenylyltransferase (FMNAT), EC 2.7.7.2
   ATP + FMN + H+ -> FAD + Diphosphate  (cytosol)
   Genes: WP_091728149.1

62. FMN reductase (FMNRx), EC 1.5.1.42
   FMN + H+ + NADH -> Reduced FMN + NAD+  (cytosol)
   Genes: WP_091731415.1

63. O-succinylbenzoate-CoA synthase (SUCBZS), EC 4.2.1.113
   2-Succinyl-6-hydroxy-2,4-cyclohexadiene-1-carboxylate -> H2O + O-Succinylbenzoate  (cytosol)
   Genes: WP_091730624.1

64. O-succinylbenzoate-CoA ligase (SUCBZL), EC 6.2.1.26
   ATP + CoA + O-Succinylbenzoate -> AMP + Diphosphate + O-Succinylbenzoyl-CoA  (cytosol)

65. Naphthoate synthase (NPHS), EC 4.1.3.36
   O-Succinylbenzoyl-CoA -> CoA + 1,4-Dihydroxy-2-naphthoate  (cytosol)

66. 4-Hydroxy-L-threonine kinase (4HTHRK), EC 2.7.1
   4-Hydroxy-L-threonine + ATP -> ADP + H+ + O-Phospho-4-hydroxy-L-threonine  (cytosol)

67. 4-Hydroxy-L-threonine synthase (4HTHRS), EC 4.2.3.1
   H2O + O-Phospho-4-hydroxy-L-threonine -> 4-Hydroxy-L-threonine + Phosphate  (cytosol)
   Genes: WP_091731424.1

68. Iron-sulfur cluster damage (peroxide, spontaneous) (FESD1s)
   2 [4Fe-4S] iron-sulfur cluster + 2 H+ + Hydrogen peroxide -> 2 [3Fe-4S] damaged iron-sulfur cluster + 2 Fe3+ + 2 H2O  (cytosol)
   Genes: none (spontaneous)

69. Iron-sulfur cluster repair (FESR)
   [3Fe-4S] damaged iron-sulfur cluster + Fe2+ -> [4Fe-4S] iron-sulfur cluster  (cytosol)
   Genes: WP_091732838.1

70. Hypothetical enyme (HYPOE), EC 3.1.3.74
   H2O + Pyridoxamine 5'-phosphate -> Phosphate + Pyridoxamine  (cytosol)
   Genes: WP_091729622.1

71. Pyridoxamine kinase (PYDAMK), EC 2.7.1.35
   ATP + Pyridoxamine -> ADP + H+ + Pyridoxamine 5'-phosphate  (cytosol)

72. Pyridoxine 5-phosphate phosphatase (PDXPP), EC 3.1.3.74
   H2O + Pyridoxine 5'-phosphate -> Phosphate + Pyridoxine  (cytosol)
   Genes: WP_091729622.1

73. Pyridoxine kinase (PYDXNK), EC 2.7.1.35
   ATP + Pyridoxine -> ADP + H+ + Pyridoxine 5'-phosphate  (cytosol)

74. Pyridoxal kinase (PYDXK), EC 2.7.1.35
   ATP + Pyridoxal -> ADP + H+ + Pyridoxal 5'-phosphate  (cytosol)

75. Pyridoxal 5-phosphate phosphatase (PYDXPP), EC 3.1.3.74
   H2O + Pyridoxal 5'-phosphate -> Phosphate + Pyridoxal  (cytosol)
   Genes: WP_091729622.1 or WP_091731311.1